One subsystem of EMBL GEMs Idiomarina planktonica CGMCC 1 12458, a genome-scale metabolic model of Idiomarina planktonica CGMCC 1 12458: 4 reactions.
The model file names no subsystems; reactions are grouped by the subsystem or pathway that their identifiers have in BiGG, VMH, KEGG or MetaCyc, so a group may be only a fragment of its pathway.

1. Benzoylsuccinyl-CoA thiolase
   CoA + 4 H+ + O-Succinylbenzoyl-CoA <=> Succinyl-CoA + Benzoyl-CoA  (cytosol)

2. Succinyl:benzoate CoA transferase
   4 H+ + Succinyl-CoA + Benzoate <=> Succinate + Benzoyl-CoA  (cytosol)

3. Benzyl alcohol dehydrogenase, EC 1.1.1.90
   NAD+ + Benzyl alcohol <=> H+ + NADH + Benzaldehyde  (cytosol)

4. Benzaldehyde dehydrogenase, EC 1.2.1.29
   H2O + NAD+ + Benzaldehyde => 2 H+ + NADH + Benzoate  (cytosol)

Subsystem: Aromatic Compound degradation